A KEGG organism pathway
Organism: Rubrobacter radiotolerans (Prokaryotes > Bacteria > Actinomycetota > Rubrobacter)
Projected from a reference pathway through KEGG orthologs, so not all of it need apply to this organism.

Reaction sequence 1 (genes listed for only part of it)
1. GTP => 2,5-Diamino-6-(5-phospho-D-ribosylamino)pyrimidin-4(3H)-one. GTP + 4 H2O <=> Formate + 2,5-Diamino-6-(5-phospho-D-ribosylamino)pyrimidin-4(3H)-one + 2 Orthophosphate (R00425, EC 3.5.4.25). Catalysed by 3,4-dihydroxy 2-butanone 4-phosphate synthase / GTP cyclohydrolase II: RradSPS_1372.
2. 2,5-Diamino-6-(5-phospho-D-ribosylamino)pyrimidin-4(3H)-one => 5-Amino-6-(5'-phosphoribosylamino)uracil. 2,5-Diamino-6-(5-phospho-D-ribosylamino)pyrimidin-4(3H)-one + H2O <=> 5-Amino-6-(5'-phosphoribosylamino)uracil + Ammonia (R03459, EC 3.5.4.26). Catalysed by diaminohydroxyphosphoribosylaminopyrimidine deaminase / 5-amino-6-(5-phosphoribosylamino)uracil reductase: RradSPS_1370.
3. 5-Amino-6-(5'-phosphoribosylamino)uracil => 5-Amino-6-(5'-phospho-D-ribitylamino)uracil. 5-Amino-6-(5'-phospho-D-ribitylamino)uracil + NADP+ <=> 5-Amino-6-(5'-phosphoribosylamino)uracil + NADPH + H+ (R03458, EC 1.1.1.193). Catalysed by diaminohydroxyphosphoribosylaminopyrimidine deaminase / 5-amino-6-(5-phosphoribosylamino)uracil reductase: RradSPS_1370.
4. 5-Amino-6-(5'-phospho-D-ribitylamino)uracil => 5-Amino-6-(1-D-ribitylamino)uracil. Reaction R07280. No gene is listed for this step.
5. New starting compound: D-Ribulose 5-phosphate => L-3,4-Dihydroxybutan-2-one 4-phosphate. D-Ribulose 5-phosphate <=> L-3,4-Dihydroxybutan-2-one 4-phosphate + Formate (R07281, EC 4.1.99.12). Catalysed by 3,4-dihydroxy 2-butanone 4-phosphate synthase / GTP cyclohydrolase II: RradSPS_1372.
6. 5-Amino-6-(1-D-ribitylamino)uracil + L-3,4-Dihydroxybutan-2-one 4-phosphate => 6,7-Dimethyl-8-(D-ribityl)lumazine. 5-Amino-6-(1-D-ribitylamino)uracil + L-3,4-Dihydroxybutan-2-one 4-phosphate <=> 6,7-Dimethyl-8-(D-ribityl)lumazine + 2 H2O + Orthophosphate (R04457, EC 2.5.1.78). Catalysed by 6,7-dimethyl-8-ribityllumazine synthase: RradSPS_1373.
7. 6,7-Dimethyl-8-(D-ribityl)lumazine => Riboflavin. 2 6,7-Dimethyl-8-(D-ribityl)lumazine <=> Riboflavin + 5-Amino-6-(1-D-ribitylamino)uracil (R00066, EC 2.5.1.9). Catalysed by riboflavin synthase: RradSPS_1371.
8. Riboflavin => FMN. ATP + Riboflavin <=> ADP + FMN (R00549, EC 2.7.1.26). Catalysed by riboflavin kinase / FMN adenylyltransferase: RradSPS_1421.
9. FMN => FAD. ATP + FMN <=> Diphosphate + FAD (R00161, EC 2.7.7.2). Catalysed by riboflavin kinase / FMN adenylyltransferase: RradSPS_1421.

Further reactions
- Dimethylallyl diphosphate => Dimethylallyl phosphate. Dimethylallyl diphosphate + H2O <=> Dimethylallyl phosphate + Orthophosphate (R12896, EC 3.6.1.-). Catalysed by ADP-ribose diphosphatase: RradSPS_2415, RradSPS_2438.
- Prenol => Dimethylallyl phosphate. Prenol + ATP <=> Dimethylallyl phosphate + ADP (R12897, EC 2.7.1.-). Catalysed by hydroxyethylthiazole kinase: RradSPS_2432.

This pathway is Riboflavin metabolism - Rubrobacter radiotolerans.
KEGG pathway rrd00740
Class: Metabolism > Metabolism of cofactors and vitamins
